Pathway: Vitamin B6 metabolism - Thermomonas brevis
KEGG pathway tbv00750
Organism: Thermomonas brevis (Prokaryotes > Bacteria > other Gammaproteobacteria > Thermomonas)
Projected from a reference pathway through KEGG orthologs, so not all of it need apply to this organism.
Class: Metabolism > Metabolism of cofactors and vitamins

Pyridoxal phosphate biosynthesis, erythrose-4P => pyridoxal-P (module M00124, partly present):
(1) D-Erythrose 4-phosphate <=> 4-Phospho-D-erythronate. Reaction R01825. No gene is listed for this step.
(2) 4-Phospho-D-erythronate <=> 2-Oxo-3-hydroxy-4-phosphobutanoate. Reaction R04210. No gene is listed for this step.
(3) 2-Oxo-3-hydroxy-4-phosphobutanoate <=> O-Phospho-4-hydroxy-L-threonine. O-Phospho-4-hydroxy-L-threonine + 2-Oxoglutarate <=> 2-Oxo-3-hydroxy-4-phosphobutanoate + L-Glutamate (R05085, EC 2.6.1.52). Catalysed by phosphoserine aminotransferase: serC (H9L17_00005).
(4) O-Phospho-4-hydroxy-L-threonine => 2-Amino-3-oxo-4-phosphonooxybutyrate. O-Phospho-4-hydroxy-L-threonine + NAD+ <=> 2-Amino-3-oxo-4-phosphonooxybutyrate + NADH + H+ (R05681, EC 1.1.1.262). Catalysed by 4-hydroxythreonine-4-phosphate dehydrogenase: pdxA (H9L17_11730).
(5) 2-Amino-3-oxo-4-phosphonooxybutyrate => 3-Amino-2-oxopropyl phosphate. 2-Amino-3-oxo-4-phosphonooxybutyrate <=> 3-Amino-2-oxopropyl phosphate + CO2 (R07406, EC 1.1.1.262). Catalysed by 4-hydroxythreonine-4-phosphate dehydrogenase: pdxA.
(6) 3-Amino-2-oxopropyl phosphate => Pyridoxine phosphate. 3-Amino-2-oxopropyl phosphate + 1-Deoxy-D-xylulose 5-phosphate <=> Pyridoxine phosphate + Orthophosphate + 2 H2O (R05838, EC 2.6.99.2). Catalysed by pyridoxine 5-phosphate synthase: H9L17_08450.
(7) Pyridoxine phosphate => Pyridoxal phosphate. Pyridoxine phosphate + Oxygen <=> Hydrogen peroxide + Pyridoxal phosphate (R00278, EC 1.4.3.5). Catalysed by pyridoxamine 5'-phosphate oxidase: pdxH (H9L17_05155).

Further reactions:
- O-Phospho-4-hydroxy-L-threonine => 4-Hydroxy-L-threonine. O-Phospho-4-hydroxy-L-threonine + H2O <=> 4-Hydroxy-L-threonine + Orthophosphate (R05086, EC 4.2.3.1). Catalysed by threonine synthase: thrC (H9L17_02620).
- Pyridoxine <=> Pyridoxal. Pyridoxine + Oxygen <=> Pyridoxal + Hydrogen peroxide (R01711, EC 1.4.3.5). Catalysed by pyridoxamine 5'-phosphate oxidase: pdxH.
- Pyridoxamine phosphate => Pyridoxal phosphate. Pyridoxamine phosphate + H2O + Oxygen <=> Pyridoxal phosphate + Ammonia + Hydrogen peroxide (R00277, EC 1.4.3.5). Catalysed by pyridoxamine 5'-phosphate oxidase: pdxH.
- Pyridoxamine <=> Pyridoxal. Pyridoxamine + H2O + Oxygen <=> Pyridoxal + Ammonia + Hydrogen peroxide (R01710, EC 1.4.3.5). Catalysed by pyridoxamine 5'-phosphate oxidase: pdxH.
